Glycolysis in Fusarium flagelliforme

Class: Carbohydrate degradation. Proteins placed by automatic annotation (unreviewed entries).

Sub-pathway: D-glyceraldehyde 3-phosphate and glycerone phosphate from D-glucose
Step 1 of 4: hexokinase (EC 2.7.1.1). Genes: FIE12Z_12029 (A0A395M788), FIE12Z_2243 (A0A395MZS4)
  a D-hexose + ATP = a D-hexose 6-phosphate + ADP + H(+) [RHEA:22740]
  D-fructose + ATP = D-fructose 6-phosphate + ADP + H(+) [RHEA:16125]
Step 2 of 4: glucose-6-phosphate isomerase (EC 5.3.1.9). Genes: pgi (FIE12Z_10285, A0A395MC86)
  alpha-D-glucose 6-phosphate = beta-D-fructose 6-phosphate [RHEA:11816]
Step 3 of 4: 6-phosphofructokinase (EC 2.7.1.11). Genes: FIE12Z_11048 (A0A395MBQ7)
  beta-D-fructose 6-phosphate + ATP = beta-D-fructose 1,6-bisphosphate + ADP + H(+) [RHEA:16109]
Step 4 of 4: fructose-bisphosphate aldolase (EC 4.1.2.13). Genes: FIE12Z_7300 (A0A395MKS5), FIE12Z_5093 (A0A395MRP9)
  beta-D-fructose 1,6-bisphosphate = D-glyceraldehyde 3-phosphate + dihydroxyacetone phosphate [RHEA:14729]

Sub-pathway: D-glyceraldehyde 3-phosphate from glycerone phosphate
Step 1 of 1: triose-phosphate isomerase (EC 5.3.1.1). Genes: FIE12Z_10355 (A0A395MBZ8)
  D-glyceraldehyde 3-phosphate = dihydroxyacetone phosphate [RHEA:18585]

Sub-pathway: pyruvate from D-glyceraldehyde 3-phosphate
Step 3 of 5: phosphoglycerate mutase (2,3-diphosphoglycerate-dependent) (EC 5.4.2.11); phosphoglycerate mutase (2,3-diphosphoglycerate-independent) (EC 5.4.2.12). Genes: FIE12Z_2935 (A0A395MXY1)
  (2R)-2-phosphoglycerate = (2R)-3-phosphoglycerate [RHEA:15901]
Step 4 of 5: phosphopyruvate hydratase (EC 4.2.1.11). Genes: FIE12Z_12777 (A0A395M528)
  (2R)-2-phosphoglycerate = phosphoenolpyruvate + H2O [RHEA:10164]
Step 5 of 5: pyruvate kinase (EC 2.7.1.40). Genes: FIE12Z_1936 (A0A395N0T4)
  pyruvate + ATP = phosphoenolpyruvate + ADP + H(+) [RHEA:18157]

Not placed at a step:
Other members. Genes: FIE12Z_11598 (A0A395M8C8), FIE12Z_9946 (A0A395MEU9), FIE12Z_9858 (A0A395MFH9), FIE12Z_6556 (A0A395MMM1), FIE12Z_3851 (A0A395MVX6)
